Myo-inositol degradation into D-glucuronate in Drosophila virilis

Class: Polyol metabolism. Proteins placed by automatic annotation (unreviewed entries).

Sub-pathway: D-glucuronate from myo-inositol
Step 1 of 1: inositol oxygenase (EC 1.13.99.1). Genes: Dvir\GJ15346 (Dvir_GJ15346, B4MD17)
  myo-inositol + O2 = D-glucuronate + H2O + H(+) [RHEA:23696]
